# Ifng
Organism: Rattus norvegicus
Protein name: Interferon gamma

Receptors in cell-cell communication lists:
- Ifngr1: listed by ConnectomeDB2025; inferred from the human pair; PMID 10811850, 10986460, 11250200, 12165521